Lipopolysaccharide biosynthesis in Arenimonas metalli CF5-1

Class: Bacterial outer membrane biogenesis. Proteins placed by automatic annotation (unreviewed entries).

Member: 3-deoxy-8-phosphooctulonate synthase (EC 2.5.1.55). Genes: kdsA (N787_05435, A0A091ARD2)
  D-arabinose 5-phosphate + phosphoenolpyruvate + H2O = 3-deoxy-alpha-D-manno-2-octulosonate-8-phosphate + phosphate [RHEA:14053]
